MapMan bin: Secondary metabolism > terpenoids > methylerythritol phosphate (MEP) pathway > 1-deoxy-D-xylulose 5-phosphate synthase (DXS)
Species: Tarenaya hassleriana
Database: MapMan bin assignment (PLAZA 5.0)
Identifier: 9.1.2.2
Parent bin: Secondary metabolism > terpenoids > methylerythritol phosphate (MEP) pathway

Genes assigned to this bin (4):
THA.LOC104799226, THA.LOC104821763, THA.LOC104802565, THA.LOC104820232
